Purine nucleoside salvage in Aspergillus chevalieri

Class: Purine metabolism. Proteins placed by automatic annotation (unreviewed entries).

Member: purine-nucleoside phosphorylase (EC 2.4.2.1). Genes: ACHE_50274S (A0A7R7ZNN9)
  a purine D-ribonucleoside + phosphate = a purine nucleobase + alpha-D-ribose 1-phosphate [RHEA:19805]
